# Tyrosine metabolism - Melitaea cinxia (Glanville fritillary)
KEGG pathway mcix00350
Organism: Melitaea cinxia (Glanville fritillary) (Eukaryotes > Animals > Insects > Lepidoptera)
The steps and any description are KEGG's general ones. This genome's genes are matched to them by orthology.
Class: Metabolism > Amino acid metabolism

[Tyrosine degradation, tyrosine => homogentisate (module M00044, complete in this genome)]
1. L-Tyrosine <=> 3-(4-Hydroxyphenyl)pyruvate. L-Tyrosine + 2-Oxoglutarate <=> 3-(4-Hydroxyphenyl)pyruvate + L-Glutamate (R00734, EC 2.6.1.1, 2.6.1.5). Catalysed by tyrosine aminotransferase: Tat (123669524); aspartate aminotransferase, cytoplasmic: Got1 (123663091); aspartate aminotransferase, mitochondrial: Got2 (123669540).
2. 3-(4-Hydroxyphenyl)pyruvate => Homogentisate. 3-(4-Hydroxyphenyl)pyruvate + Oxygen <=> Homogentisate + CO2 (R02521, EC 1.13.11.27). Catalysed by 4-hydroxyphenylpyruvate dioxygenase: 123656729, 123656731.
3. Homogentisate => 4-Maleylacetoacetate. Homogentisate + Oxygen <=> 4-Maleylacetoacetate (R02519, EC 1.13.11.5). Catalysed by homogentisate 1,2-dioxygenase: hgo (123660382).
4. 4-Maleylacetoacetate <=> 4-Fumarylacetoacetate (R03181, EC 5.2.1.2). Catalysed by maleylacetoacetate isomerase: GSTz1 (123662132), GSTz2 (123665417).
5. 4-Fumarylacetoacetate => Acetoacetate + Fumarate. Acetoacetate + Fumarate <=> 4-Fumarylacetoacetate + H2O (R01364, EC 3.7.1.2). Catalysed by fumarylacetoacetase: Faa (123660136).

[Catecholamine biosynthesis, tyrosine => dopamine => noradrenaline => adrenaline (module M00042, partly present)]
1. L-Tyrosine => 3,4-Dihydroxy-L-phenylalanine. L-Tyrosine + Oxygen <=> 3,4-Dihydroxy-L-phenylalanine + H2O (R00731, EC 1.14.18.1). Catalysed by tyrosinase: PPO2 (123663558), PPO1 (123663761). Alternatively: Tetrahydrobiopterin + L-Tyrosine + Oxygen <=> 3,4-Dihydroxy-L-phenylalanine + Dihydrobiopterin + H2O (R01815, EC 1.14.16.2). Catalysed by tyrosine 3-monooxygenase: ple (123668407).
2. 3,4-Dihydroxy-L-phenylalanine => Dopamine. 3,4-Dihydroxy-L-phenylalanine <=> Dopamine + CO2 (R02080, EC 4.1.1.28). Catalysed by aromatic-L-amino-acid/L-tryptophan decarboxylase: 123669485.
3. Dopamine => L-Noradrenaline. Dopamine + 2 Ascorbate + Oxygen <=> L-Noradrenaline + 2 Monodehydroascorbate + H2O (R02535, EC 1.14.17.1). Catalysed by dopamine beta-monooxygenase: Tbh (123656568).
4. L-Noradrenaline => L-Adrenaline. Reaction R02533. No gene is listed for this step.

[Further reactions]
  3,4-Dihydroxy-L-phenylalanine => 3,4-Dihydroxyphenylacetaldehyde. 3,4-Dihydroxy-L-phenylalanine + Oxygen + H2O <=> 3,4-Dihydroxyphenylacetaldehyde + CO2 + Ammonia + Hydrogen peroxide (R11916, EC 4.1.1.107). Catalysed by 3,4-dihydroxyphenylacetaldehyde synthase: 123669476.
  3,4-Dihydroxyphenylacetaldehyde => 3,4-Dihydroxyphenylacetate. 3,4-Dihydroxyphenylacetaldehyde + NAD+ + H2O <=> 3,4-Dihydroxyphenylacetate + NADH + H+ (R03300, EC 1.2.1.5). Catalysed by aldehyde dehydrogenase (NAD(P)+): Aldh-III (123661925).
  3,4-Dihydroxyphenylacetaldehyde => 3,4-Dihydroxyphenylacetate. 3,4-Dihydroxyphenylacetaldehyde + NADP+ + H2O <=> 3,4-Dihydroxyphenylacetate + NADPH + H+ (R03302, EC 1.2.1.5). Catalysed by aldehyde dehydrogenase (NAD(P)+): Aldh-III.
  L-Dopachrome <=> 5,6-Dihydroxyindole-2-carboxylate (R03673, EC 5.3.3.12). Catalysed by dopachrome tautomerase: Y-fa (123662436), Y-fb (123666168).
  5,6-Dihydroxyindole => Indole-5,6-quinone. 2 5,6-Dihydroxyindole + Oxygen <=> 2 Indole-5,6-quinone + 2 H2O (R04884, EC 1.14.18.1). Catalysed by tyrosinase: PPO2, PPO1.
  L-Tyrosine => Tyramine. L-Tyrosine <=> Tyramine + CO2 (R00736, EC 4.1.1.28). Catalysed by aromatic-L-amino-acid/L-tryptophan decarboxylase: 123669485.
  4-Hydroxyphenylacetaldehyde <=> 4-Hydroxyphenylacetate. 4-Hydroxyphenylacetaldehyde + NAD+ + H2O <=> 4-Hydroxyphenylacetate + NADH + H+ (R02695, EC 1.2.1.5). Catalysed by aldehyde dehydrogenase (NAD(P)+): Aldh-III.
  4-Hydroxyphenylacetaldehyde <=> 4-Hydroxyphenylacetate. 4-Hydroxyphenylacetaldehyde + NADP+ + H2O <=> 4-Hydroxyphenylacetate + NADPH + H+ (R02697, EC 1.2.1.5). Catalysed by aldehyde dehydrogenase (NAD(P)+): Aldh-III.
  L-Tyrosine => Dopaquinone. 3,4-Dihydroxy-L-phenylalanine + L-Tyrosine + Oxygen <=> Dopaquinone + 3,4-Dihydroxy-L-phenylalanine + H2O (R02078, EC 1.14.18.1). Catalysed by tyrosinase: PPO2, PPO1.
  3-(4-Hydroxyphenyl)pyruvate <=> 2-Hydroxy-3-(4-hydroxyphenyl)propenoate (R03342, EC 5.3.2.1). Catalysed by phenylpyruvate tautomerase: Mif (123663400), 123668620.
  3-Methoxy-4-hydroxyphenylacetaldehyde => Homovanillate. 3-Methoxy-4-hydroxyphenylacetaldehyde + NAD+ + H2O <=> Homovanillate + NADH + H+ (R04888, EC 1.2.1.5). Catalysed by aldehyde dehydrogenase (NAD(P)+): Aldh-III.
  3-Methoxy-4-hydroxyphenylacetaldehyde => Homovanillate. 3-Methoxy-4-hydroxyphenylacetaldehyde + NADP+ + H2O <=> Homovanillate + NADPH + H+ (R04889, EC 1.2.1.5). Catalysed by aldehyde dehydrogenase (NAD(P)+): Aldh-III.
  3,4-Dihydroxymandelaldehyde <=> 3,4-Dihydroxymandelate. 3,4-Dihydroxymandelaldehyde + NAD+ + H2O <=> 3,4-Dihydroxymandelate + NADH + H+ (R04882, EC 1.2.1.5). Catalysed by aldehyde dehydrogenase (NAD(P)+): Aldh-III.
  3,4-Dihydroxymandelaldehyde <=> 3,4-Dihydroxymandelate. 3,4-Dihydroxymandelaldehyde + NADP+ + H2O <=> 3,4-Dihydroxymandelate + NADPH + H+ (R04883, EC 1.2.1.5). Catalysed by aldehyde dehydrogenase (NAD(P)+): Aldh-III.
  3-Methoxy-4-hydroxyphenylglycolaldehyde => 3-Methoxy-4-hydroxymandelate. 3-Methoxy-4-hydroxyphenylglycolaldehyde + NAD+ + H2O <=> 3-Methoxy-4-hydroxymandelate + NADH + H+ (R04891, EC 1.2.1.5). Catalysed by aldehyde dehydrogenase (NAD(P)+): Aldh-III.
  3-Methoxy-4-hydroxyphenylglycolaldehyde => 3-Methoxy-4-hydroxymandelate. 3-Methoxy-4-hydroxyphenylglycolaldehyde + NADP+ + H2O <=> 3-Methoxy-4-hydroxymandelate + NADPH + H+ (R04892, EC 1.2.1.5). Catalysed by aldehyde dehydrogenase (NAD(P)+): Aldh-III.
  3,4-Dihydroxyphenylethyleneglycol <=> 3,4-Dihydroxymandelaldehyde. 3,4-Dihydroxyphenylethyleneglycol + NAD+ <=> 3,4-Dihydroxymandelaldehyde + NADH + H+ (R04880, EC 1.1.1.1). Catalysed by S-(hydroxymethyl)glutathione dehydrogenase / alcohol dehydrogenase: Fdh (123659370).

[Other genes on the map]
  Tdc2 (123653583): tyrosine decarboxylase [K22329; EC 4.1.1.25]

[Modules complete in this genome]
  Tyrosine degradation, tyrosine => homogentisate (M00044)
